Lipids in Endozoicomonas elysicola DSM 22380
Subsystem of EMBL GEMs Endozoicomonas elysicola DSM 22380, a genome-scale metabolic model of Endozoicomonas elysicola DSM 22380. It holds 5 reactions and 3 genes.
The model file names no subsystems; reactions are grouped by the subsystem or pathway that their identifiers have in BiGG, VMH, KEGG or MetaCyc, so a group may be only a fragment of its pathway.

- Acetyl-CoA + Decanoyl CoA <-> 3-Oxododecanoyl-CoA + CoA in the cytosol. Acetyl CoA C acyltransferase  decanoyl CoA (EC 2.3.1.16), encoded by WP_020584942.1.
- Acetyl-CoA + Dodecanoyl CoA n C120CoA <-> 3-Oxotetradecanoyl-CoA + CoA in the cytosol. Acetyl CoA C acyltransferase  dodecanoyl CoA, encoded by WP_020584942.1.
- O2 + 2 2-Methylbutanoyl-CoA -> 2 H2O + 2 Trans-2-Methylbut-2-enoyl-CoA in the cytosol. Acyl CoA dehydrogenase  2 methylbutnoyl CoA (EC 1.3.99.2), encoded by WP_020583347.1 or WP_020585091.1.
- NAD+ + Decanoyl CoA <-> Trans-Dec-2-enoyl-CoA + H+ + NADH in the cytosol. Acyl CoA dehydrogenase  decanoyl CoA (EC 1.1.1, 1.3.99.3), encoded by WP_020583347.1.
- NAD+ + Dodecanoyl CoA n C120CoA <-> H+ + NADH + Trans Dodec 2 enoyl CoA in the cytosol. Acyl CoA dehydrogenase  dodecanoyl CoA, encoded by WP_020583347.1.

Genes: WP_020584942.1, WP_020583347.1, WP_020585091.1